Pathway: Pinene, camphor and geraniol degradation - Altererythrobacter epoxidivorans
KEGG pathway aep00907
Organism: Altererythrobacter epoxidivorans (Prokaryotes > Bacteria > Alphaproteobacteria > Altererythrobacter)
Projected from a reference pathway through KEGG orthologs, so not all of it need apply to this organism.
Class: Metabolism > Metabolism of terpenoids and polyketides

## Reactions
- 7-Methyl-3-oxo-6-octenoyl-CoA => 5-Methylhex-4-enoyl-CoA. 7-Methyl-3-oxo-6-octenoyl-CoA + CoA <=> 5-Methylhex-4-enoyl-CoA + Acetyl-CoA (R08091, EC 2.3.1.16). Catalysed by acetyl-CoA acyltransferase: AMC99_00478, AMC99_01936, AMC99_02372.
- (2E)-5-Methylhexa-2,4-dienoyl-CoA => 3-Hydroxy-5-methylhex-4-enoyl-CoA. (2E)-5-Methylhexa-2,4-dienoyl-CoA + H2O <=> 3-Hydroxy-5-methylhex-4-enoyl-CoA (R08093, EC 4.2.1.17). Catalysed by enoyl-CoA hydratase: AMC99_00342.
- 5-Methyl-3-oxo-4-hexenoyl-CoA => 3-Methylcrotonyl-CoA. 5-Methyl-3-oxo-4-hexenoyl-CoA + CoA <=> 3-Methylcrotonyl-CoA + Acetyl-CoA (R08095, EC 2.3.1.16). Catalysed by acetyl-CoA acyltransferase: AMC99_00478, AMC99_01936, AMC99_02372.
- cis-2-Methyl-5-isopropylhexa-2,5-dienoyl-CoA => 3-Hydroxy-2,6-dimethyl-5-methylene-heptanoyl-CoA. cis-2-Methyl-5-isopropylhexa-2,5-dienoyl-CoA + H2O <=> 3-Hydroxy-2,6-dimethyl-5-methylene-heptanoyl-CoA (R06411, EC 4.2.1.17). Catalysed by enoyl-CoA hydratase: AMC99_00342.
- trans-2-Methyl-5-isopropylhexa-2,5-dienoyl-CoA => 3-Hydroxy-2,6-dimethyl-5-methylene-heptanoyl-CoA. trans-2-Methyl-5-isopropylhexa-2,5-dienoyl-CoA + H2O <=> 3-Hydroxy-2,6-dimethyl-5-methylene-heptanoyl-CoA (R06412, EC 4.2.1.17). Catalysed by enoyl-CoA hydratase: AMC99_00342.
